Cellular processes

Organism: Nymphaea colorata
Source: Plant Reactome R-NCO-2894886; GO: cellular process (GO:0009987)

Inferred computationally, by protein orthology, from the curated rice pathway; names of forms and residue numbers follow that pathway's proteins.

Child pathways:
- Cell cycle

Members (sub-pathways included) (56): NC10G0065980, NC10G0163380, NC10G0266680, NC10G0266690, NC12G0186100, NC12G0186940, NC12G0188280, NC13G0028270, NC13G0059170, NC1G0065240, NC1G0108040, NC1G0129450, NC1G0148270, NC1G0148520, NC1G0157830, NC1G0180020, NC1G0288230, NC2G0000420, NC2G0006680, NC2G0055340, NC3G0141700, NC3G0141800, NC3G0203460, NC3G0220570, NC3G0223880, NC3G0224340, NC3G0231770, NC3G0243460, NC4G0019280, NC4G0020380, NC4G0021100, NC4G0153740, NC4G0238570, NC5G0048670, NC5G0050280, NC5G0050790, NC5G0160700, NC5G0161210, NC5G0161590, NC5G0161730, NC5G0161750, NC5G0251330, NC5G0251650, NC6G0013160, NC6G0040140, NC6G0257270, NC6G0259330, NC7G0300820, NC8G0211350, NC8G0213750, NC8G0214630, NC9G0114400, NC9G0168960, NC9G0173460, NC9G0273590, NC9G0276010